Urate degradation in Streptomyces aurantiacus

Class: Purine metabolism. Proteins placed by automatic annotation (unreviewed entries).

Sub-pathway: (S)-allantoin from urate
Step 1 of 3: factor independent urate hydroxylase (EC 1.7.3.3). Genes: GCM10017557_15640 (A0A7G1P0W5)
  urate + O2 + H2O = 5-hydroxyisourate + H2O2 [RHEA:21368]
